# External stimuli response > light > UV-A/blue light > cryptochrome-mediated photoperception > cryptochrome photoreceptor (CRY)

Organism: Oryza alta
Source: MapMan bin assignment (PLAZA 5.0)

Genes assigned to this bin (8):
GWHGAZTO019153 GWHGAZTO019584 GWHGAZTO029850 GWHGAZTO039951 GWHGAZTO070763 GWHGAZTO071255 GWHGAZTO079538 GWHGAZTO088730

Identifier: 26.1.2.1.1
Parent bin: External stimuli response > light > UV-A/blue light > cryptochrome-mediated photoperception
